Organism: Barrientosiimonas endolithica NBRC 110608, genome GCF_030296655.1 (Actinomycetota); 3 of 6 orthologous groups of one pathway present.

- GlnA, Glutamine synthetase (COG0174; EC 6.3.1.2): QUE40_RS09765 (WP_142005475.1, 446 aa)
- GltB2, Glutamate synthase domain 2 (COG0069; EC 1.4.1.13): QUE40_RS09335 (WP_289230784.1, 523 aa)
- GltD, NADPH-dependent glutamate synthase small chain (COG0493; EC 1.4.1.13): QUE40_RS16320 (WP_289231621.1, 518 aa)
Not found in this genome: GdhA (COG0334), GltB1 (COG0067), GltB3 (COG0070)

Pathway or system: Glutamine biosynthesis.
